Apoptosis - multiple species - Drosophila navojoa
KEGG pathway dnv04215
Organism: Drosophila navojoa (Eukaryotes > Animals > Insects > Diptera)
Projected from a reference pathway through KEGG orthologs, so not all of it need apply to this organism.
Class: Cellular Processes > Cell growth and death

Interactions and regulation (reference wiring, genes placed by orthology):
- Key: -> activation, -| inhibition, => induced expression, =| repressed expression, --- binding, -+- dissociation, ..> indirect effect, -/- lost interaction, ... state change.
- Fadd -> Dredd
- Dredd -> Drice group (Drice, Decay, 115562691 [CASP7], 115562909 [CASP7])
- HtrA2 -| Diap2/Det
- Diap2/Det -| Drice group
- Septin4 -| Diap2/Det
- Cyt-c-p/Cyt-c-d -> Dark
- 115564647 [WGN] -> bsk (indirect effect)
- bsk -> Dark (indirect effect)
- Dark -> Dronc
- Dronc -> Drice group; Dcp-1
- Debcl -| Buffy
- Buffy -| Dark (indirect effect)
- grim -| Diap1
- Diap1 -| Drice group; Dcp-1
- Diap1 -| Dronc (ubiquitination)
- rpr -| Diap1
- hid -| Diap1

Genes:
- Fadd (108651126): fas-associated death domain protein [K02373]
- Dredd (108656798): caspase-8 isoform X1 [K04398; EC 3.4.22.61]
- Drice (108659226): caspase [K04397; EC 3.4.22.60]
- Decay (108660325): caspase-7 [K04397; EC 3.4.22.60]
- 115562691: caspase-like [K04397; EC 3.4.22.60]
- 115562909: caspase-like [K04397; EC 3.4.22.60]
- Cyt-c-p (115562606): cytochrome c-2 [K08738]
- Cyt-c-d (115562607): cytochrome c-1 [K08738]
- Dark (108653831): uncharacterized protein LOC108653831 isoform X1 [K02084]
- HtrA2 (108660102): LOW QUALITY PROTEIN: serine protease HTRA2, mitochondrial [K08669; EC 3.4.21.108]
- Septin4 (108658377): septin-2 [K16943]
- Diap2 (108653986): death-associated inhibitor of apoptosis 2 [K16060]
- Det (108651370): baculoviral IAP repeat-containing protein 5 [K08731]
- 115564647: tumor necrosis factor receptor superfamily member wengen-like [K16679]
- bsk (108649583): stress-activated protein kinase JNK [K04440; EC 2.7.11.24]
- Dronc (108651247): caspase Dronc isoform X1 [K20009; EC 3.4.22.-]
- Dcp-1 (108654139): caspase-1 [K20008; EC 3.4.22.-]
- Debcl (108654526): bcl-2-related ovarian killer protein homolog B [K02561]
- Buffy (108654527): bcl-2-related ovarian killer protein isoform X1 [K20017]
- grim (108652601): cell death protein Grim [K20018]
- rpr (108652571): cell death protein rpr [K20014]
- hid (108652523): cell death protein hid [K20016]
- Diap1 (108651531): death-associated inhibitor of apoptosis 1 [K16061]
- Atg6 (108659189): beclin-1-like protein [K08334]
- Bruce (108653852): baculoviral IAP repeat-containing protein 6 isoform X1 [K10586; EC 2.3.2.23]
